Organism: Mus musculus (translated from human by orthology)
Evidence: text mining, prediction, high-throughput screens or automatic expansion of pathway diagrams; not curated as such by hand

Text-mined or predicted regulation:
1. Transcription factors without a cited paper, each regulates transcription of [this gene product]: Cebpa, Egr1, Hnf4a, Mitf, Sox2 [PAZAR, DoRothEA confidence D]

Target: Podn
Identifier: Q7TQ62
Protein name: Podocan